Pathway: Cyanoamino acid metabolism - Marinobacter salinus
KEGG pathway msq00460
Organism: Marinobacter salinus (Prokaryotes > Bacteria > other Gammaproteobacteria > Marinobacter)
Projected from a reference pathway through KEGG orthologs, so not all of it need apply to this organism.
Class: Metabolism > Metabolism of other amino acids

Reactions:
Formamide => Ammonia. Formamide + H2O <=> Formate + Ammonia (R00524, EC 3.5.1.49). Catalysed by formamidase: BKP64_15505.
L-Asparagine => L-Aspartate. L-Asparagine + H2O <=> L-Aspartate + Ammonia (R00485, EC 3.5.1.1). Catalysed by L-asparaginase: BKP64_16895.
3-Cyano-L-alanine => gamma-Glutamyl-beta-cyanoalanine. 3-Cyano-L-alanine + L-Glutamate <=> gamma-Glutamyl-beta-cyanoalanine + H2O (R03970, EC 2.3.2.2). Catalysed by gamma-glutamyltranspeptidase / glutathione hydrolase: BKP64_07460.
3-Aminopropiononitrile => gamma-Glutamyl-beta-aminopropiononitrile. 3-Aminopropiononitrile + L-Glutamate <=> gamma-Glutamyl-beta-aminopropiononitrile + H2O (R03971, EC 2.3.2.2). Catalysed by gamma-glutamyltranspeptidase / glutathione hydrolase: BKP64_07460.
Glycine <=> L-Serine. 5,10-Methylenetetrahydrofolate + Glycine + H2O <=> Tetrahydrofolate + L-Serine (R00945, EC 2.1.2.1). Catalysed by glycine hydroxymethyltransferase: glyA (BKP64_11895).
